Molybdopterin biosynthesis in Agromyces aureus

Class: Cofactor biosynthesis. Proteins placed by automatic annotation (unreviewed entries).

Member: molybdopterin molybdotransferase (EC 2.10.1.1). Genes: ATC03_17460 (A0A191WIT2), ATC03_17510 (A0A191WJ84)
  adenylyl-molybdopterin + molybdate = Mo-molybdopterin + AMP + H(+) [RHEA:35047]
Member: GTP 3',8-cyclase (EC 4.1.99.22). Genes: moaA (ATC03_05210, A0A191WDD0)
  GTP + AH2 + S-adenosyl-L-methionine = (8S)-3',8-cyclo-7,8-dihydroguanosine 5'-triphosphate + 5'-deoxyadenosine + L-methionine + A + H(+) [RHEA:49576]
